MAPK signaling pathway - fly - Polypterus senegalus (gray bichir)
KEGG pathway psex04013
Organism: Polypterus senegalus (gray bichir) (Eukaryotes > Animals > Fishes > other Actinopterygii)
Derived from the reference map by orthology, which does not show that the pathway is active here.
Class: Environmental Information Processing > Signal transduction

[Interactions and regulation (reference wiring, genes placed by orthology)]
120529821 [EGFR] activates shc1.
shc1 activates sos2/120516982 [SOS].
sos2/120516982 [SOS] activates 120534191 [KRAS]/120542190 [KRAS].
120534191 [KRAS]/120542190 [KRAS] activates braf.
braf binds ywhaba/ywhaqa.
braf phosphorylates map2k1.
map2k1 phosphorylates mapk3/mapk1.
mapk3/mapk1 inhibits cicb, tle2b group (tle2b, tle2a, tle3a, 120527308 [GRO], 120527309 [GRO]) and etv7/etv6 by phosphorylation.
mapk3/mapk1 phosphorylates ets1.
ets1 induces expression of prox1a/120538975 [PROX1].
tle2b group represses expression of nr2e1.
cicb represses expression of nr2e1.
etv7/etv6 represses expression of prox1a/120538975 [PROX1].
120532863 [RASA1] inhibits 120534191 [KRAS]/120542190 [KRAS].
ptpn11b/ptpn11a activates grb2a.
grb2a activates sos2/120516982 [SOS].
spry2 inhibits grb2a.
spry2 activates rasa3.
rasa3 inhibits 120534191 [KRAS]/120542190 [KRAS].
ppp2cb/ppp2cab dephosphorylates ksr2 and braf.
ksr2 binds ywhaba/ywhaqa.
cnksr2a/si:ch211-26b3.4 activates braf.
cnksr2a/si:ch211-26b3.4 binds samd10b/samd12.
ipo7 activates mapk3/mapk1.
120516852 [XPO1] inhibits etv7/etv6.
120520987 [SIAH1] binds tbl1x/tbl1xr1a.
120520987 [SIAH1] activates ube2d4 group (ube2d4, ube2d1b, ube2d2, 120516606 [UBE2D], 120521605 [UBE2D], 120532821 [UBE2D]).
frk phosphorylates 120539480 [DOK2].
src phosphorylates 120539480 [DOK2].
tec phosphorylates 120539480 [DOK2].
rreb1a inhibits jun/june.
jun/june induces expression of bmp4 and dusp10.
dusp10 inhibits mapk10/120542011 [JNK] by dephosphorylation.
mapk10/120542011 [JNK] phosphorylates jun/june.
mapk10/120542011 [JNK] inhibits etv7/etv6 by phosphorylation.
etv7/etv6 represses expression of bmp4 and dusp10.
120542171 [RAC1] activates tnika and map3k9.
tnika phosphorylates map3k9 and map3k7.
tnika binds traf6.
traf6 binds map3k7.
map3k7 phosphorylates map2k7 and 120517075 [MAP2K4].
120517075 [MAP2K4] phosphorylates mapk10/120542011 [JNK].
map2k7 phosphorylates mapk10/120542011 [JNK].
map3k9 phosphorylates map2k7.
ppm1ba inhibits map3k9 and map3k7 by dephosphorylation.
strn/strn3/strn4 binds mapk10/120542011 [JNK], map2k7 and jun/june.
cyld3/cyldl/cyld activates traf6.
tab2 binds traf6 and map3k7.
map3k4 phosphorylates map2k6.
map2k6 phosphorylates mapk14b group (mapk14b, mapk13, mapk11, mapk12a, zgc:171775).
mapk14b group phosphorylates atf2 and mef2aa.
mapk14b group indirectly induces expression of tbx2b.
atf2 induces expression of duox.
mef2aa induces expression of sod2.
map3k5/si:ch211-1i11.3 phosphorylates map2k6.
map3k7 phosphorylates map2k6.
map3k9 phosphorylates map2k6.
bmp4 activates bmpr1ba.
bmpr1ba acts indirectly on mapk14b group.

[Genes]
ets1 (120535894): protein C-ets-1 isoform X1 [K02678]
120516982: son of sevenless [K03099]
sos2 (120518289): son of sevenless homolog 2 [K03099]
traf6 (120523208): TNF receptor-associated factor 6 [K03175; EC 2.3.2.27]
etv7 (120526249): transcription factor ETV7 isoform X1 [K03211]
etv6 (120539432): transcription factor ETV6 isoform X1 [K03211]
120532863: Ras GTPase-activating protein 1 [K04352]
120529821: epidermal growth factor receptor [K04361; EC 2.7.10.1]
grb2a (120517145): growth factor receptor-bound protein 2a [K04364]
braf (120539426): serine/threonine-protein kinase B-raf isoform X1 [K04365; EC 2.7.11.1]
map2k1 (120541670): dual specificity mitogen-activated protein kinase kinase 1 [K04368; EC 2.7.12.2]
mapk3 (120536571): mitogen-activated protein kinase 3 [K04371; EC 2.7.11.24]
mapk1 (120540631): mitogen-activated protein kinase 1 [K04371; EC 2.7.11.24]
ppp2cb (120532622): serine/threonine-protein phosphatase 2A catalytic subunit beta isoform [K04382; EC 3.1.3.16]
ppp2cab (120542003): serine/threonine-protein phosphatase 2A catalytic subunit alpha isoform [K04382; EC 3.1.3.16]
120542171: Ras-related C3 botulinum toxin substrate 1 [K04392]
tab2 (120525344): TAK1-binding protein 2 [K04404]
map3k9 (120518843): mitogen-activated protein kinase kinase kinase 9 [K04417; EC 2.7.11.25]
si:ch211-1i11.3 (120517520): mitogen-activated protein kinase kinase kinase 5 [K04426; EC 2.7.11.25]
map3k5 (120525315): mitogen-activated protein kinase kinase kinase 5 [K04426; EC 2.7.11.25]
map3k7 (120525571): mitogen-activated protein kinase kinase kinase 7 isoform X1 [K04427; EC 2.7.11.25]
map3k4 (120516902): mitogen-activated protein kinase kinase kinase 4 isoform X1 [K04428; EC 2.7.11.25]
120517075: dual specificity mitogen-activated protein kinase kinase 4 isoform X1 [K04430; EC 2.7.12.2]
map2k7 (120540006): dual specificity mitogen-activated protein kinase kinase 7 isoform X1 [K04431; EC 2.7.12.2]
map2k6 (120543271): dual specificity mitogen-activated protein kinase kinase 6 isoform X1 [K04432; EC 2.7.12.2]
mapk10 (120527417): mitogen-activated protein kinase 10 isoform X1 [K04440; EC 2.7.11.24]
120542011: mitogen-activated protein kinase 8/9/10 (c-Jun N-terminal kinase) [K04440; EC 2.7.11.24]
mapk14b (120526229): mitogen-activated protein kinase 14B isoform X1 [K04441; EC 2.7.11.24]
mapk13 (120526230): mitogen-activated protein kinase 13 [K04441; EC 2.7.11.24]
mapk11 (120539589): mitogen-activated protein kinase 11 isoform X1 [K04441; EC 2.7.11.24]
mapk12a (120539590): mitogen-activated protein kinase 12 [K04441; EC 2.7.11.24]
zgc:171775 (120540369): STKc_p38 domain-containing protein [K04441; EC 2.7.11.24]
jun (120514504): LOW QUALITY PROTEIN: transcription factor AP-1 [K04448]
june (120533062): junE proto-oncogene, AP-1 transcription factor subunit [K04448]
atf2 (120531866): cyclic AMP-dependent transcription factor ATF-2 isoform X1 [K04450]
ppm1ba (120516579): protein phosphatase 1B [K04461; EC 3.1.3.16]
120527308: groucho [K04497]
120527309: groucho [K04497]
tle2b (120537717): groucho [K04497]
tle2a (120537718): groucho [K04497]
tle3a (120541507): groucho [K04497]
120520987: E3 ubiquitin-protein ligase SIAH1-like [K04506; EC 2.3.2.27]
tbl1x (120522860): transducin (beta)-like 1 [K04508]
tbl1xr1a (120532634): transducin (beta)-like 1 [K04508]
sod2 (120516374): superoxide dismutase [Mn], mitochondrial [K04564; EC 1.15.1.1]
bmp4 (120518861): bone morphogenetic protein 4 [K04662]
src (120514252): proto-oncogene tyrosine-protein kinase Src isoform X1 [K05704; EC 2.7.10.2]
shc1 (120528097): SHC-transforming protein 1 isoform X1 [K06279]
120516606: ubiquitin-conjugating enzyme E2 D [K06689; EC 2.3.2.23]
120521605: ubiquitin-conjugating enzyme E2 D [K06689; EC 2.3.2.23]
120532821: ubiquitin-conjugating enzyme E2 D [K06689; EC 2.3.2.23]
ube2d4 (120538926): ubiquitin-conjugating enzyme E2 D [K06689; EC 2.3.2.23]
ube2d1b (120540663): ubiquitin-conjugating enzyme E2 D [K06689; EC 2.3.2.23]
ube2d2 (120541966): ubiquitin-conjugating enzyme E2 D [K06689; EC 2.3.2.23]
ptpn11b (120530867): tyrosine-protein phosphatase non-receptor type 11 [K07293; EC 3.1.3.48]
ptpn11a (120540494): tyrosine-protein phosphatase non-receptor type 11 [K07293; EC 3.1.3.48]
tec (120527695): tyrosine-protein kinase Tec [K07364; EC 2.7.10.2]
120534191: GTPase KRas [K07827]
120542190: GTPase KRas [K07827]
nr2e1 (120525525): nuclear receptor subfamily 2 group E member 1 [K08545]
cyld3 (120524057): ubiquitin carboxyl-terminal hydrolase CYLD [K08601; EC 3.4.19.12]
cyldl (120529698): ubiquitin carboxyl-terminal hydrolase CYLD [K08601; EC 3.4.19.12]
cyld (120535209): ubiquitin carboxyl-terminal hydrolase CYLD [K08601; EC 3.4.19.12]
tnika (120534083): TRAF2 and NCK interacting kinase [K08840; EC 2.7.11.1]
frk (120525560): fyn-related kinase [K08892; EC 2.7.10.2]
mef2aa (120541542): myocyte enhancer factor 2aa isoform X1 [K09260]
tbx2b (120531376): T-box transcription factor TBX2b isoform X1 [K10176]
rasa3 (120523390): Ras GTPase-activating protein 3 [K12380]
duox (120541780): dual oxidase [K13411; EC 1.6.3.1, 1.11.1.-]
bmpr1ba (120527544): bone morphogenetic protein receptor type-1B isoform X1 [K13578; EC 2.7.11.30]
120516852: exportin-1 [K14290]
ywhaba (120515087): 14-3-3 protein beta/alpha-A [K16197]
ywhaqa (120526039): tyrosine 3-monooxygenase/tryptophan 5-monooxygenase activation protein, theta polypeptide a [K16197]
spry2 (120523778): protein sprouty homolog 2 [K17383]
cnksr2a (120523877): connector enhancer of kinase suppressor of Ras 2 [K17536]
si:ch211-26b3.4 (120537192): connector enhancer of kinase suppressor of Ras 2 [K17536]
strn (120516694): striatin 1/3/4 [K17608]
strn3 (120518444): striatin 1/3/4 [K17608]
strn4 (120538657): striatin 1/3/4 [K17608]
ksr2 (120540709): kinase suppressor of Ras 2 [K18529; EC 2.7.11.1]
rreb1a (120529509): ras-responsive element-binding protein 1 isoform X1 [K20210]
prox1a (120517044): prospero homeobox protein 1a isoform X1 [K20211]
120538975: prospero homeobox protein 1-like [K20211]
dusp10 (120516327): dual specificity protein phosphatase 10 [K20216; EC 3.1.3.16, 3.1.3.48]
ipo7 (120525666): importin-7 [K20223]
cicb (120540510): protein capicua homolog [K20225]
120539480: docking protein 2 [K20234]
samd10b (120514457): sterile alpha motif domain-containing protein 10/12 [K28209]
samd12 (120516311): sterile alpha motif domain-containing protein 10/12 [K28209]
